Organism: Colletotrichum graminicola M1.001. Proteins placed by automatic annotation (unreviewed entries).

Sub-pathway: acetoacetate from (S)-3-hydroxy-3-methylglutaryl-CoA
Step 1 of 1: hydroxymethylglutaryl-CoA lyase (EC 4.1.3.4). Genes: GLRG_06961 (E3QLD4)
  (3S)-3-hydroxy-3-methylglutaryl-CoA = acetoacetate + acetyl-CoA [RHEA:24404]

Pathway: (S)-3-hydroxy-3-methylglutaryl-CoA degradation (metabolic intermediate metabolism) in Colletotrichum graminicola M1.001.
